Peptidoglycan recycling in Methyloradius palustris

Class: Cell wall biogenesis. Proteins placed by automatic annotation (unreviewed entries).

Member: anhydro-N-acetylmuramic acid kinase (EC 2.7.1.170). Genes: anmK (ZMTM_00670, A0A8D5GA49)
  1,6-anhydro-N-acetyl-beta-muramate + ATP + H2O = N-acetyl-D-muramate 6-phosphate + ADP + H(+) [RHEA:24952]
Member: UDP-N-acetylmuramate L-alanyl-gamma-D-glutamyl-meso-2,6-diaminoheptanedioate ligase (EC 6.3.2.45). Genes: mpl-2 (ZMTM_23810, A0A8D5GAJ4)
  UDP-N-acetyl-alpha-D-muramate + L-alanyl-gamma-D-glutamyl-meso-2,6-diaminopimelate + ATP = UDP-N-acetyl-alpha-D-muramoyl-L-alanyl-gamma-D-glutamyl-meso-2,6-diaminopimelate + ADP + phosphate + H(+) [RHEA:29563]
Other members. Genes: nagZ (ZMTM_08950, A0A8D5G7I5)
